MapMan bin: Multi-process regulation > UPR (Unfolded Protein Response) signalling > S1P/S2P-bZIP17/28 pathway > transcription factor (bZIP17/28)
Species: Saccharum spontaneum
Database: MapMan bin assignment (PLAZA 5.0)
Identifier: 27.11.2.3
Parent bin: Multi-process regulation > UPR (Unfolded Protein Response) signalling > S1P/S2P-bZIP17/28 pathway

Genes assigned to this bin (10):
Sspon.02G0002250-1A, Sspon.02G0002250-1P, Sspon.02G0002250-2B, Sspon.02G0002250-2P, Sspon.02G0002290-1A, Sspon.02G0002290-2B, Sspon.07G0008010-1A, Sspon.07G0008010-2B, Sspon.07G0031150-1C, Sspon.07G0031150-2D
